NAD(+) biosynthesis in Melanocharis versteri

Class: Cofactor biosynthesis. Proteins placed by automatic annotation (unreviewed entries).

Sub-pathway: nicotinamide D-ribonucleotide from 5-phospho-alpha-D-ribose 1-diphosphate and nicotinamide
Step 1 of 1: nicotinamide phosphoribosyltransferase (EC 2.4.2.12). Genes: Nampt (MELVER_R03921, A0A7K7ZZP0)
  beta-nicotinamide D-ribonucleotide + diphosphate = 5-phospho-alpha-D-ribose 1-diphosphate + nicotinamide + H(+) [RHEA:16149]

Sub-pathway: nicotinate D-ribonucleotide from nicotinate
Step 1 of 1: nicotinate phosphoribosyltransferase (EC 6.3.4.21). Genes: Naprt (MELVER_R11716, A0A7K7ZAZ4)
  5-phospho-alpha-D-ribose 1-diphosphate + nicotinate + ATP + H2O = nicotinate beta-D-ribonucleotide + ADP + phosphate + diphosphate [RHEA:36163]

Sub-pathway: deamido-NAD(+) from nicotinate D-ribonucleotide
Step 1 of 1: nicotinate-nucleotide adenylyltransferase (EC 2.7.7.18); nicotinamide-nucleotide adenylyltransferase (EC 2.7.7.1). Genes: Nmnat3 (MELVER_R01957, A0A7K7ZDE2), Nmnat1 (MELVER_R04974, A0A7K7ZLS6)
  nicotinate beta-D-ribonucleotide + ATP + H(+) = deamido-NAD(+) + diphosphate [RHEA:22860]
  beta-nicotinamide D-ribonucleotide + ATP + H(+) = diphosphate + NAD(+) [RHEA:21360]

Not placed at a step:
Other members. Genes: Nadsyn1 (MELVER_R10137, A0A7K7ZCK2), Qprt_0 (MELVER_R07435, A0A7K7ZH19), Qprt_1 (MELVER_R02988, A0A7K7ZQC2), Qprt_2 (MELVER_R14786, A0A7K8A1U1)
